Organism: Veillonella dispar ATCC 17748
Category: Metabolite Pathway / Metabolic
Propagated by homology from SMP0001033

Description
Fatty acid oxidation is also known as beta-oxidation. Fatty acids are an important energy source because they are anhydrous and can be reduced. Fatty acids are good sources of energy as they yield more energy than carbohydrates. The fatty acid oxidation pathway degrades fatty acids into acetyl-CoA under anaerobic and aerobic conditions. Enzymes of this pathway can process short and long chain fatty acids. The first step in the pathway is the conversion of acyl-CoA to enoyl-CoA. The pathway continues in a cycle, each turn removing two carbon atoms from the input acyl-CoA to produce acetyl-CoA. Each turn also produces NADH.

Reactions among these elements
1. Acetoacetyl-CoA => Coenzyme A + Acetyl-CoA; enzyme: acetyl-CoA acetyltransferase
2. Acetoacetyl-CoA + Coenzyme A <=> 2 Acetyl-CoA; enzyme: acetyl-CoA acetyltransferase, Acetyl-CoA acetyltransferase
3. Butyryl-CoA + an oxidized electron-transfer flavoprotein  + Hydrogen Ion => Crotonoyl-CoA + Reduced electron-transfer flavoprotein

Proteins
2-succinylbenzoate--CoA ligase; Acetyl-CoA acetyltransferase

Genes in the diagram
menB, menE, VEIDISOL_01430

Compounds and other labels in the diagram
3-Hydroxybutyryl-CoA; Acetoacetyl-CoA; Acetyl-CoA; Adenosine monophosphate; Adenosine triphosphate; an oxidized electron-transfer flavoprotein ; Butyric acid; Butyryl-CoA; Coenzyme A; Crotonoyl-CoA; Hydrogen Ion; NAD; NADH; Reduced electron-transfer flavoprotein; Water

Pathway: Fatty Acid Oxidation (Butanoate) (SMP0373147)